Organism: Rattus norvegicus (translated from human by orthology)
Evidence: text mining, prediction, high-throughput screens or automatic expansion of pathway diagrams; not curated as such by hand

Text-mined or predicted regulation:
1. Transcription factors without a cited paper, each regulates transcription of [this gene product]: A0A8I5ZMQ8, Egr1, Fos, Foxp1, Hnf4a, Tfap2c, Zfp263 [PAZAR, DoRothEA confidence D]; A6HL66, A6HRJ3, Hsf1, Myod1, Prdm14, Smad4, Snapc4, Zc3h8 [ReMap, DoRothEA confidence D]; Ets1 [ARACNe-GTEx, PAZAR, DoRothEA confidence D]; Relb, Smad3 [ARACNe-GTEx, ReMap, DoRothEA confidence C]

Target: Gfpt2
Identifier: Q4KMC4
Protein name: Glutamine--fructose-6-phosphate aminotransferase [isomerizing] 2